TGF-beta signaling pathway - Lagenorhynchus albirostris (white-beaked dolphin)
KEGG pathway lalb04350
Organism: Lagenorhynchus albirostris (white-beaked dolphin) (Eukaryotes > Animals > Mammals > Artiodactyla)
Projected from a reference pathway through KEGG orthologs, so not all of it need apply to this organism.
Class: Environmental Information Processing > Signal transduction

Interactions and regulation (reference wiring, genes placed by orthology)
BMP2/BMP4/BMP6 activates BMPR1A/BMPR1B/ACVR1.
BMPR1A/BMPR1B/ACVR1 activates SMAD1/SMAD5/SMAD9 by phosphorylation.
BMPR1A/BMPR1B/ACVR1 binds BMPR2/ACVR2A and the complex of HJV + NEO1.
INHBB activates BMPR1A/BMPR1B/ACVR1.
The complex of SMAD4 + SMAD1/SMAD5/SMAD9 induces expression of HAMP.
Fe3+ activates TFRC.
TFRC activates the complex of TFR2 + HFE.
The complex of TFR2 + HFE binds HJV.
NEO1 binds HJV.
RGMA/RGMB binds BMPR1A/BMPR1B/ACVR1.
SMAD1/SMAD5/SMAD9 activates SMAD4.
HFE binds TFR2.
GREM1 inhibits BMP2 group (BMP2, BMP4, BMP5, BMP6, BMP7, GDF5, GDF6, GDF7, AMH, 132514910 [BMP8]).
BMP2 group activates BMPR2/AMHR2.
NBL1 inhibits BMP2 group.
CHRD inhibits BMP2 group.
BMP2/BMP4 activates BMPR1A/BMPR1B/ACVR1.
NOG inhibits BMP2 group.
BAMBI inhibits BMPR1A/BMPR1B/ACVR1.
The complex of SMAD4 + SMAD1/SMAD5/SMAD9 induces expression of ID1 group (ID1, ID2, ID3, ID4).
MAPK3/MAPK1 inhibits SMAD1/SMAD5/SMAD9 and SMAD2/SMAD3.
SMAD2/SMAD3 activates SMAD4.
TMEM53 inhibits SMAD1/SMAD5/SMAD9.
LEMD3 inhibits SMAD1/SMAD5/SMAD9 and SMAD2/SMAD3.
THBS1 inhibits LTBP1.
LTBP1 inhibits TGFB1/TGFB2/TGFB3.
TGFB1/TGFB2/TGFB3 activates TGFBR2.
TGFBR2 activates RHOA and PPP2R1A group (PPP2R1A, PPP2R1B, PPP2CB, PPP2CA).
PPP2R1A group activates RPS6KB1/RPS6KB2 by dephosphorylation.
RHOA activates ROCK1.
DCN inhibits TGFB1/TGFB2/TGFB3.
IFNG indirectly activates SMAD6.
SMAD6 inhibits SMAD2/SMAD3 and SMAD1/SMAD5/SMAD9.
SMAD6 binds SMURF1/SMURF2.
SMURF1/SMURF2 inhibits the complex of TGFBR2 + TGFBR1.
TNF indirectly activates SMAD6.
BAMBI inhibits TGFBR1.
TGFBR1 activates SMAD2/SMAD3 by phosphorylation.
ZFYVE9/ZFYVE16 dissociates from SMAD2/SMAD3.
The complex of SMAD4 + SMAD2/SMAD3 activates the complex of TFDP1 + E2F5/E2F4 + RBL1.
The complex of TFDP1 + E2F5/E2F4 + RBL1 represses expression of MYC.
MYC inhibits CDKN2B.
The complex of CUL1/132524308 [CUL1] + RBX1/132529924 [RBX1] inhibits SMAD2/SMAD3.
SKI binds the complex of NCOR1 + SKIL + HDAC1/HDAC2/132518018 [HDAC1_2] + SIN3A.
The complex of SKI + NCOR1 + SKIL + HDAC1/HDAC2/132518018 [HDAC1_2] + SIN3A inhibits SMAD4.
FMOD inhibits TGFB1/TGFB2/TGFB3.
EMP3 binds TGFBR2.
LRRC32/NRROS activates TGFB1/TGFB2/TGFB3 by binding.
TGIF1/TGIF2 inhibits SMAD2/SMAD3.
The complex of SP1 + CREBBP/EP300 induces expression of CDKN2B.
FST inhibits INHBA group (INHBA, INHBB, INHBC, INHBE).
INHBA group activates ACVR2A/ACVR2B.
INHBA group inhibits TGFB1/TGFB2/TGFB3 and NODAL.
NODAL activates ACVR2A/ACVR2B.
IGSF1 inhibits ACVR1/ACVR1B.
ACVR1/ACVR1B activates SMAD2/SMAD3 by phosphorylation.
BAMBI inhibits ACVR1/ACVR1B.
ACVR1B/ACVR1C activates SMAD2/SMAD3 by phosphorylation.
The complex of SMAD4 + SMAD2/SMAD3 induces expression of PITX2.

Genes
TNF (132528203): tumor necrosis factor superfamily, member 2 [K03156]
132524308: cullin 1 [K03347]
CUL1 (132524488): cullin 1 [K03347]
PPP2R1A (132509767): (RefSeq) serine/threonine-protein phosphatase 2A 65 kDa regulatory subunit A alpha isoform isoform X1 [K03456]
PPP2R1B (132526295): (RefSeq) serine/threonine-protein phosphatase 2A 65 kDa regulatory subunit A beta isoform isoform X1 [K03456]
RBX1 (132528701): E3 ubiquitin-protein ligase RBX1 [K03868; EC 2.3.2.32]
132529924: E3 ubiquitin-protein ligase RBX1 [K03868; EC 2.3.2.32]
MAPK3 (132504703): mitogen-activated protein kinase 1/3 [K04371; EC 2.7.11.24]
MAPK1 (132532361): mitogen-activated protein kinase 1/3 [K04371; EC 2.7.11.24]
MYC (132507886): Myc proto-oncogene protein [K04377]
PPP2CB (132512585): (RefSeq) serine/threonine-protein phosphatase 2A catalytic subunit beta isoform isoform X1 [K04382; EC 3.1.3.16]
PPP2CA (132517065): (RefSeq) serine/threonine-protein phosphatase 2A catalytic subunit alpha isoform [K04382; EC 3.1.3.16]
TGFBR2 (132527194): TGF-beta receptor type-2 [K04388; EC 2.7.11.30]
CREBBP (132506391): E1A/CREB-binding protein [K04498; EC 2.3.1.48]
EP300 (132528630): E1A/CREB-binding protein [K04498; EC 2.3.1.48]
SMAD2 (132532102): mothers against decapentaplegic homolog 2 [K04500]
SMAD4 (132504550): mothers against decapentaplegic homolog 4 [K04501]
RHOA (132527016): Ras homolog gene family, member A [K04513]
ROCK1 (132503937): Rho-associated protein kinase 1 [K04514; EC 2.7.11.39]
NCOR1 (132511765): (RefSeq) nuclear receptor corepressor 1 isoform X1 [K04650]
CHRD (132521051): chordin [K04657]
NOG (132511112): noggin [K04658]
DCN (132528856): decorin [K04660]
FST (132518052): follistatin [K04661]
BMP4 (132516047): bone morphogenetic protein 4 [K04662]
BMP5 (132528092): bone morphogenetic protein 5 [K04663]
GDF5 (132505790): growth differentiation factor 5 [K04664]
AMH (132518751): anti-mullerian hormone [K04665]
NODAL (132506968): nodal [K04666]
INHBA (132524391): inhibin beta A chain [K04667]
ACVR2A (132522392): activin receptor type-2A [K04670; EC 2.7.11.30]
BMPR2 (132522161): bone morphogenetic protein receptor type-2 [K04671; EC 2.7.11.30]
AMHR2 (132529496): anti-mullerian hormone receptor type-2 [K04672; EC 2.7.11.30]
BMPR1A (132506713): bone morphogenetic protein receptor type-1A [K04673; EC 2.7.11.30]
TGFBR1 (132523490): TGF-beta receptor type-1 [K04674; EC 2.7.11.30]
ACVR1 (132522367): activin receptor type-1 [K04675; EC 2.7.11.30]
SMAD1 (132519694): mothers against decapentaplegic homolog 1 [K04676]
SMAD6 (132522291): mothers against decapentaplegic homolog 6 [K04677]
SMURF1 (132506004): E3 ubiquitin ligase SMURF1/2 [K04678; EC 2.3.2.26]
SMURF2 (132510915): E3 ubiquitin ligase SMURF1/2 [K04678; EC 2.3.2.26]
ZFYVE9 (132514781): (RefSeq) zinc finger FYVE domain-containing protein 9 [K04679]
ZFYVE16 (132516920): (RefSeq) zinc finger FYVE domain-containing protein 16 isoform X1 [K04679]
ID1 (132504913): DNA-binding protein inhibitor ID1 [K04680]
RBL1 (132505778): retinoblastoma-like protein 1 [K04681]
E2F5 (132508183): transcription factor E2F4/5 [K04682]
E2F4 (132509149): transcription factor E2F4/5 [K04682]
TFDP1 (132508911): transcription factor Dp-1 [K04683]
SP1 (132529495): transcription factor Sp1 [K04684]
CDKN2B (132523697): cyclin-dependent kinase inhibitor 2B [K04685]
PITX2 (132519985): paired-like homeodomain transcription factor 2 [K04686]
IFNG (132528748): interferon gamma [K04687]
RPS6KB1 (132511685): ribosomal protein S6 kinase beta [K04688; EC 2.7.11.1]
RPS6KB2 (132525571): ribosomal protein S6 kinase beta [K04688; EC 2.7.11.1]
HDAC1 (132514996): histone deacetylase 1/2 [K06067; EC 3.5.1.98]
132518018: histone deacetylase 1/2 [K06067; EC 3.5.1.98]
HDAC2 (132530607): histone deacetylase 1/2 [K06067; EC 3.5.1.98]
TFRC (132521124): transferrin receptor [K06503]
NEO1 (132531818): neogenin [K06766]
FBN1 (132520762): fibrillin 1 [K06825]
RGMB (132516965): RGM domain family member B [K06847]
FMOD (132508656): fibromodulin [K08121]
BAMBI (132527554): BMP and activin membrane-bound inhibitor [K10162]
SIN3A (132523373): paired amphipathic helix protein Sin3a [K11644]
TGFB1 (132510414): transforming growth factor beta-1 [K13375]
TGFB2 (132507605): transforming growth factor beta-2 [K13376]
TGFB3 (132510481): transforming growth factor beta-3 [K13377]
ACVR1B (132529539): activin receptor type-1B [K13567; EC 2.7.11.30]
ACVR1C (132521817): activin receptor type-1C [K13568; EC 2.7.11.30]
BMPR1B (132519648): bone morphogenetic protein receptor type-1B [K13578; EC 2.7.11.30]
ACVR2B (132527144): activin receptor type-2B [K13596; EC 2.7.11.30]
BMP6 (132527729): bone morphogenetic protein 6 [K16620]
BMP7 (132504826): bone morphogenetic protein 7 [K16621]
132514910: bone morphogenetic protein 8B-like [K16622]
SMAD5 (132517081): mothers against decapentaplegic homolog 5 [K16790]
SMAD9 (132508777): mothers against decapentaplegic homolog 9 [K16791]
THBS1 (132519056): thrombospondin 1 [K16857]
ID2 (132531578): DNA-binding protein inhibitor ID2 [K17693]
ID3 (132515126): DNA-binding protein inhibitor ID3 [K17694]
ID4 (132527667): DNA-binding protein inhibitor ID4 [K17695]
SKIL (132520995): Ski-like protein [K18499]
TGIF1 (132503964): homeobox protein TGIF1 [K19383]
LEMD3 (132529243): inner nuclear membrane protein Man1 [K19410]
TGIF2 (132506499): homeobox protein TGIF2 [K19553]
NBL1 (132515165): neuroblastoma suppressor of tumorigenicity 1 [K19558]
LTBP1 (132531973): latent transforming growth factor beta binding protein 1 [K19559]
GDF6 (132508034): growth differentiation factor 6 [K20012]
GDF7 (132531717): growth differentiation factor 7 [K20013]
BMP2 (132505841): bone morphogenetic protein 2 [K21283]
INHBB (132521901): inhibin beta B chain [K22687]
INHBC (132529822): inhibin beta C chain [K22688]
INHBE (132530059): inhibin beta E chain [K22689]
RGMA (132524148): repulsive guidance molecule A [K23096]
HJV (132514429): hemojuvelin [K23100]
HAMP (132509682): hepcidin [K23106]
GREM1 (132531024): gremlin [K23318]
THSD4 (132522739): thrombospondin type-1 domain-containing protein 4 [K23377]
SMAD3 (132522362): mothers against decapentaplegic homolog 3 [K23605]
TFR2 (132505984): transferrin receptor protein 2 [K23910]
IGSF1 (132512949): immunoglobulin superfamily member 1 [K26168]
EMP3 (132509531): epithelial membrane protein 3 [K26257]
LRRC32 (132526177): transforming growth factor beta activator LRRC32 [K26316]
NRROS (132521113): transforming growth factor beta activator LRRC33 [K26317]
SKI (132515318): Ski oncogene [K26503]
HFE (132527578): hereditary hemochromatosis protein [K26535]
TMEM53 (132514847): transmembrane protein 53 [K28359]
